Dimethylallyl diphosphate biosynthesis in Streptomyces mangrovisoli

Class: Isoprenoid biosynthesis. Proteins placed by automatic annotation (unreviewed entries).

Sub-pathway: dimethylallyl diphosphate from (2E)-4-hydroxy-3-methylbutenyl diphosphate
Step 1 of 1: 4-hydroxy-3-methylbut-2-enyl diphosphate reductase (EC 1.17.7.4). Genes: ispH (WN71_022615, A0A1J4NVV1)
  isopentenyl diphosphate + 2 oxidized [2Fe-2S]-[ferredoxin] + H2O = (2E)-4-hydroxy-3-methylbut-2-enyl diphosphate + 2 reduced [2Fe-2S]-[ferredoxin] + 2 H(+) [RHEA:24488]
  dimethylallyl diphosphate + 2 oxidized [2Fe-2S]-[ferredoxin] + H2O = (2E)-4-hydroxy-3-methylbut-2-enyl diphosphate + 2 reduced [2Fe-2S]-[ferredoxin] + 2 H(+) [RHEA:24825]

Sub-pathway: dimethylallyl diphosphate from isopentenyl diphosphate
Step 1 of 1: isopentenyl-diphosphate Delta-isomerase (EC 5.3.3.2). Genes: idi (WN71_021925, A0A1J4NUH0)
  isopentenyl diphosphate = dimethylallyl diphosphate [RHEA:23284]
